# Ascorbate and aldarate metabolism - Candidatus Puniceispirillum marinum
KEGG pathway apb00053
Organism: Candidatus Puniceispirillum marinum (Prokaryotes > Bacteria > Alphaproteobacteria > Puniceispirillum)
Derived from the reference map by orthology, which does not show that the pathway is active here.
Only part of this genome's gene assignments is listed here.
Class: Metabolism > Carbohydrate metabolism

UDP-GlcA/GalA biosynthesis, UDP-Glc => UDP-GlcA => UDP-GalA (module M00999, complete in this genome)
Step 1: UDP-glucose => UDP-glucuronate. UDP-glucose + H2O + 2 NAD+ <=> UDP-glucuronate + 2 NADH + 2 H+ (R00286, EC 1.1.1.22). Catalysed by UDPglucose 6-dehydrogenase: SAR116_1673.
Step 2: UDP-glucuronate <=> UDP-D-galacturonate (R01385, EC 5.1.3.6). Catalysed by UDP-glucuronate 4-epimerase: SAR116_1941.

Further reactions
D-Glucuronolactone <=> D-Glucarate. D-Glucuronolactone + NAD+ + 2 H2O <=> D-Glucarate + NADH + H+ (R02957, EC 1.2.1.3). Catalysed by aldehyde dehydrogenase (NAD+): SAR116_0754, SAR116_1715, SAR116_2169.
2,5-Dioxopentanoate <=> 2-Oxoglutarate. 2,5-Dioxopentanoate + NADP+ + H2O <=> 2-Oxoglutarate + NADPH + H+ (R00264, EC 1.2.1.3). Catalysed by aldehyde dehydrogenase (NAD+): SAR116_0754, SAR116_1715, SAR116_2169.

Modules complete in this genome
UDP-GlcA/GalA biosynthesis, UDP-Glc => UDP-GlcA => UDP-GalA (M00999)
